L-tryptophan biosynthesis in Monoglobus pectinilyticus

Class: Amino-acid biosynthesis. Proteins placed by automatic annotation (unreviewed entries).

Sub-pathway: L-tryptophan from chorismate
Step 1 of 5: anthranilate synthase (EC 4.1.3.27). Genes: trpE (B9O19_01145, A0A2K9P240)
  chorismate + L-glutamine = anthranilate + pyruvate + L-glutamate + H(+) [RHEA:21732]
Step 2 of 5: anthranilate phosphoribosyltransferase (EC 2.4.2.18). Genes: trpD (B9O19_01147, A0A2K9P3T4)
  N-(5-phospho-beta-D-ribosyl)anthranilate + diphosphate = 5-phospho-alpha-D-ribose 1-diphosphate + anthranilate [RHEA:11768]
Step 3 of 5: phosphoribosylanthranilate isomerase (EC 5.3.1.24). Genes: trpF (B9O19_01149, A0A2K9P247)
  N-(5-phospho-beta-D-ribosyl)anthranilate = 1-(2-carboxyphenylamino)-1-deoxy-D-ribulose 5-phosphate [RHEA:21540]
Step 4 of 5: indole-3-glycerol-phosphate synthase (EC 4.1.1.48). Genes: trpC (B9O19_01148, A0A2K9P386)
  1-(2-carboxyphenylamino)-1-deoxy-D-ribulose 5-phosphate + H(+) = (1S,2R)-1-C-(indol-3-yl)glycerol 3-phosphate + CO2 + H2O [RHEA:23476]
Step 5 of 5: tryptophan synthase (EC 4.2.1.20). Genes: trpA (B9O19_01151, A0A2K9P211), trpB (B9O19_01150, A0A2K9P224)
  (1S,2R)-1-C-(indol-3-yl)glycerol 3-phosphate + L-serine = D-glyceraldehyde 3-phosphate + L-tryptophan + H2O [RHEA:10532]
